RPGR: predicted functional interactions
Reactome functional interaction network. Organism: Homo sapiens.

- RPGR has a predicted functional interaction (classifier score) with CEP290 (0.94), NPHP1 (0.90), RPGRIP1 (0.95), SPATA7 (0.91).